One subsystem of AGORA2 Roseomonas mucosa ATCC BAA 692, a genome-scale metabolic model of Roseomonas mucosa ATCC BAA 692, version 2.01: 5 reactions and 4 genes.

1. Propanoate:CoA ligase (AMP-forming) irreversible
   ATP + H+ + Propionate -> Propinol adenylate + Diphosphate  (cytosol)
   Genes: g.242544.CDS.2626

2. Propinol Adenylate:Coa Ligase (AMP-Forming) Ec:6.2.1.17 Ec:6.2.1.1
   Propinol adenylate + CoA <-> AMP + H+ + Propanoyl-CoA  (cytosol)
   Genes: g.242544.CDS.2626

3. ATP:(R)-Glycerate 3-Phosphotransferase Ec:2.7.1.31
   ATP + D-glycerate -> 3-Phospho-D-glycerate + ADP + H+  (cytosol)
   Genes: g.242544.CDS.1123 or g.242544.CDS.4159

4. Isocitrate:NADP+ Oxidoreductase (Decarboxylating) Ec:1.1.1.42
   Isocitrate + NADP+ <-> oxalatosuccinate(3-) + H+ + NADPH  (cytosol)
   Genes: g.242544.CDS.2516

5. Oxalosuccinate:NADP+ Oxidoreductase (Decarboxylating) Ec:1.1.1.42
   oxalatosuccinate(3-) + H+ -> 2-Oxoglutarate + CO2  (cytosol)
   Genes: g.242544.CDS.2516

Genes: g.242544.CDS.2516, g.242544.CDS.2626, g.242544.CDS.1123, g.242544.CDS.4159

Subsystem: Unassigned